Pathway: Phenylalanine, tyrosine and tryptophan biosynthesis - Thermomicrobium roseum
KEGG pathway tro00400
Organism: Thermomicrobium roseum (Prokaryotes > Bacteria > Thermomicrobiota > Thermomicrobium)
Genes are placed on KEGG's reference pathway by orthology. The organism may not use every step.
Only part of this genome's gene assignments is listed here.
Class: Metabolism > Amino acid metabolism

Tryptophan biosynthesis, chorismate => tryptophan (module M00023, complete in this genome):
Step 1: Chorismate => Anthranilate. Chorismate + Ammonia <=> Anthranilate + Pyruvate + H2O (R00985, EC 4.1.3.27). Catalysed by anthranilate synthase component I: trpE (trd_0102); anthranilate synthase component II: trd_0103. Alternatively: Chorismate + L-Glutamine <=> Anthranilate + Pyruvate + L-Glutamate (R00986, EC 4.1.3.27). Catalysed by anthranilate synthase component I: trpE; anthranilate synthase component II: trd_0103.
Step 2: Anthranilate <=> N-(5-Phospho-D-ribosyl)anthranilate. N-(5-Phospho-D-ribosyl)anthranilate + Diphosphate <=> Anthranilate + 5-Phospho-alpha-D-ribose 1-diphosphate (R01073, EC 2.4.2.18). Catalysed by anthranilate phosphoribosyltransferase: trpD (trd_0104).
Step 3: N-(5-Phospho-D-ribosyl)anthranilate <=> 1-(2-Carboxyphenylamino)-1-deoxy-D-ribulose 5-phosphate (R03509, EC 5.3.1.24). Catalysed by phosphoribosylanthranilate isomerase: trpF (trd_0106).
Step 4: 1-(2-Carboxyphenylamino)-1-deoxy-D-ribulose 5-phosphate <=> Indoleglycerol phosphate. 1-(2-Carboxyphenylamino)-1-deoxy-D-ribulose 5-phosphate <=> Indoleglycerol phosphate + CO2 + H2O (R03508, EC 4.1.1.48). Catalysed by indole-3-glycerol phosphate synthase: trpC (trd_0105).
Step 5: Indoleglycerol phosphate <=> L-Tryptophan. L-Serine + Indoleglycerol phosphate <=> L-Tryptophan + D-Glyceraldehyde 3-phosphate + H2O (R02722, EC 4.2.1.20). Catalysed by tryptophan synthase alpha chain: trpA (trd_0108); tryptophan synthase beta chain: trpB (trd_0107); tryptophan synthase beta chain: trd_A0200.

Shikimate pathway, phosphoenolpyruvate + erythrose-4P => chorismate (module M00022, partly present):
Step 1: Phosphoenolpyruvate + D-Erythrose 4-phosphate => 2-Dehydro-3-deoxy-D-arabino-heptonate 7-phosphate. Phosphoenolpyruvate + D-Erythrose 4-phosphate + H2O <=> 2-Dehydro-3-deoxy-D-arabino-heptonate 7-phosphate + Orthophosphate (R01826, EC 2.5.1.54). Catalysed by 3-deoxy-7-phosphoheptulonate synthase: aroF (trd_0110), aroF (trd_0449).
Step 2: 2-Dehydro-3-deoxy-D-arabino-heptonate 7-phosphate => 3-Dehydroquinate. 2-Dehydro-3-deoxy-D-arabino-heptonate 7-phosphate <=> 3-Dehydroquinate + Orthophosphate (R03083, EC 4.2.3.4). Catalysed by shikimate kinase / 3-dehydroquinate synthase: trd_0920.
Step 3: 3-Dehydroquinate <=> 3-Dehydroshikimate. 3-Dehydroquinate <=> 3-Dehydroshikimate + H2O (R03084, EC 4.2.1.10). Catalysed by 3-dehydroquinate dehydratase II: aroQ (trd_1696).
Step 4: 3-Dehydroshikimate <=> Shikimate. Reaction R02413.
Step 5: Shikimate => Shikimate 3-phosphate. ATP + Shikimate <=> ADP + Shikimate 3-phosphate (R02412, EC 2.7.1.71). Catalysed by shikimate kinase / 3-dehydroquinate synthase: trd_0920.
Step 6: Shikimate 3-phosphate <=> 5-O-(1-Carboxyvinyl)-3-phosphoshikimate. Phosphoenolpyruvate + Shikimate 3-phosphate <=> Orthophosphate + 5-O-(1-Carboxyvinyl)-3-phosphoshikimate (R03460, EC 2.5.1.19). Catalysed by 3-phosphoshikimate 1-carboxyvinyltransferase: aroA (trd_0235).
Step 7: 5-O-(1-Carboxyvinyl)-3-phosphoshikimate => Chorismate. 5-O-(1-Carboxyvinyl)-3-phosphoshikimate <=> Chorismate + Orthophosphate (R01714, EC 4.2.3.5). Catalysed by chorismate synthase: aroC (trd_0234).

Phenylalanine biosynthesis, chorismate => phenylpyruvate => phenylalanine (module M00024, partly present):
Step 1: Chorismate <=> Prephenate (R01715, EC 5.4.99.5). Catalysed by chorismate mutase: aroH (trd_0109).
Step 2: Prephenate => Phenylpyruvate. Prephenate <=> Phenylpyruvate + H2O + CO2 (R01373, EC 4.2.1.51). Catalysed by prephenate dehydratase: trd_0095.
Step 3: Phenylpyruvate <=> L-Phenylalanine. L-Phenylalanine + 2-Oxoglutarate <=> Phenylpyruvate + L-Glutamate (R00694, EC 2.6.1.1, 2.6.1.9). Catalysed by aspartate aminotransferase: trd_1303, trd_A0812; histidinol-phosphate aminotransferase: hisC (trd_0435).

Tyrosine biosynthesis, chorismate => HPP => tyrosine (module M00025, partly present):
Step 1: Chorismate <=> Prephenate. Reaction R01715 (aroH), as in step 1 of module M00024.
Step 2: Prephenate <=> 3-(4-Hydroxyphenyl)pyruvate. Prephenate + NAD+ <=> 3-(4-Hydroxyphenyl)pyruvate + CO2 + NADH + H+ (R01728, EC 1.3.1.12). Catalysed by prephenate dehydrogenase: trd_1569.
Step 3: 3-(4-Hydroxyphenyl)pyruvate <=> L-Tyrosine. L-Tyrosine + 2-Oxoglutarate <=> 3-(4-Hydroxyphenyl)pyruvate + L-Glutamate (R00734, EC 2.6.1.1, 2.6.1.9). Catalysed by aspartate aminotransferase: trd_1303, trd_A0812; histidinol-phosphate aminotransferase: hisC.

Further reactions:
  L-Arogenate => L-Phenylalanine. L-Arogenate <=> L-Phenylalanine + H2O + CO2 (R00691, EC 4.2.1.51). Catalysed by prephenate dehydratase: trd_0095.
  Indoleglycerol phosphate <=> Indole. Indoleglycerol phosphate <=> Indole + D-Glyceraldehyde 3-phosphate (R02340, EC 4.2.1.20). Catalysed by tryptophan synthase alpha chain: trpA; tryptophan synthase beta chain: trpB; tryptophan synthase beta chain: trd_A0200.
  Indole => L-Tryptophan. L-Serine + Indole <=> L-Tryptophan + H2O (R00674, EC 4.2.1.20). Catalysed by tryptophan synthase alpha chain: trpA; tryptophan synthase beta chain: trpB; tryptophan synthase beta chain: trd_A0200.

Modules complete in this genome:
  Tryptophan biosynthesis, chorismate => tryptophan (M00023)
